Lysine biosynthesis in Phreatobacter cathodiphilus S-12

Genome GCF_003008515.1 (Alphaproteobacteria); 11 of 12 orthologous groups present.

- MetL1, Aspartate kinase (COG0527; EC 2.7.2.4): C6569_RS20105 (WP_106750532.1, 412 aa)
  L-aspartate + ATP = 4-phospho-L-aspartate + ADP
- Asd, Aspartate-semialdehyde dehydrogenase (COG0136; EC 1.2.1.11): C6569_RS16950 (WP_106749981.1, 345 aa)
  L-aspartate 4-semialdehyde + phosphate + NADP(+) = 4-phospho-L-aspartate + NADPH + H(+)
- DapA, 4-hydroxy-tetrahydrodipicolinate synthase (COG0329; EC 4.3.3.7): C6569_RS02935 (WP_181313885.1, 307 aa), C6569_RS05475 (WP_181313921.1, 294 aa), C6569_RS12990 (WP_106749250.1, 309 aa), C6569_RS21575 (WP_106750798.1, 315 aa)
  L-aspartate 4-semialdehyde + pyruvate = (2S,4S)-4-hydroxy-2,3,4,5-tetrahydrodipicolinate + H2O + H(+)
- DapB, 4-hydroxy-tetrahydrodipicolinate reductase (COG0289; EC 1.17.1.8): C6569_RS14130 (WP_106749459.1, 268 aa)
  (1) (S)-2,3,4,5-tetrahydrodipicolinate + NAD(+) + H2O = (2S,4S)-4-hydroxy-2,3,4,5-tetrahydrodipicolinate + NADH + H(+). (2) (S)-2,3,4,5-tetrahydrodipicolinate + NADP(+) + H2O = (2S,4S)-4-hydroxy-2,3,4,5-tetrahydrodipicolinate + NADPH + H(+)
- DapD, Tetrahydrodipicolinate N-succinyltransferase (COG2171; EC 2.3.1.117): C6569_RS17425 (WP_106750070.1, 280 aa)
  (S)-2,3,4,5-tetrahydrodipicolinate + succinyl-CoA + H2O = (S)-2-succinylamino-6-oxoheptanedioate + CoA
- AbgB, N-acetyldiaminopimelate deacetylase (COG1473; EC 3.5.1.47): C6569_RS00715 (WP_106750823.1, 472 aa), C6569_RS01630 (WP_106747202.1, 391 aa), C6569_RS06845 (WP_106748139.1, 387 aa), C6569_RS06850 (WP_106748140.1, 387 aa), C6569_RS06855 (WP_106748141.1, 388 aa), C6569_RS09710 (WP_106750979.1, 386 aa), C6569_RS21020 (WP_106750695.1, 388 aa), C6569_RS21075 (WP_106750705.1, 388 aa)
  N-acetyl-(2S,6S)-2,6-diaminopimelate + H2O = (2S,6S)-2,6-diaminopimelate + acetate
- DapF, Diaminopimelate epimerase (COG0253; EC 5.1.1.7): C6569_RS20205 (WP_106750549.1, 288 aa)
  (2S,6S)-2,6-diaminopimelate = meso-2,6-diaminopimelate
- LysA, Diaminopimelate decarboxylase (COG0019; EC 4.1.1.20): C6569_RS00805 (WP_106747058.1, 428 aa), C6569_RS14195 (WP_106749471.1, 381 aa), C6569_RS16935 (WP_106749979.1, 421 aa)
  meso-2,6-diaminopimelate + H(+) = L-lysine + CO2
- ARO8, 2-aminoadipate aminotransferase (COG1167; EC 2.6.1.39): C6569_RS04300 (WP_106747673.1, 466 aa), C6569_RS09760 (WP_106748661.1, 519 aa)
  L-2-aminoadipate + 2-oxoglutarate = 2-oxoadipate + L-glutamate
- LysX, LysW-2-aminoadipate ligase (COG0189; EC 6.3.2.43): C6569_RS14380 (WP_106749497.1, 312 aa)
  [amino-group carrier protein]-C-terminal-L-glutamate + L-2-aminoadipate + ATP = [amino-group carrier protein]-C-terminal-N-(1,4-dicarboxybutan-1-yl)-L-glutamine + ADP + phosphate + H(+)
- Saccharopine reductase, EC 1.5.1.10 (COG1748): C6569_RS19710 (WP_106750466.1, 361 aa)
Not found in this genome: Lys2b (COG3320)
